Glycerophospholipid metabolism in unclassified Ruminococcaceae (metagenomic species pangenome msp_0891)
Subsystem of Gut microbiome atlas model msp_0891, a genome-scale metabolic model of unclassified Ruminococcaceae (metagenomic species pangenome msp_0891). It holds 13 reactions.
The model file names no subsystems; reactions are grouped by the subsystem or pathway that their identifiers have in BiGG, VMH, KEGG or MetaCyc, so a group may be only a fragment of its pathway.

1. sn-Glycerol-3-phosphate:NAD+ 2-oxidoreductase, EC 1.1.1.8, 1.1.1.94, 1.1.1.261
   NADH + H+ + Glycerone-phosphate -> NAD + Glycerol-3-phosphate  (cytosol)

2. CDPdiacylglycerol:sn-glycerol-3-phosphate 3-phosphatidyltransferase, EC 2.7.8.5
   Glycerol-3-phosphate + CDP-diacylglycerol -> CMP + Phosphatidylglycerophosphate  (cytosol)

3. sn-Glycero-3-phosphocholine glycerophosphohydrolase, EC 3.1.4.2, 3.1.4.46
   H2O + Glycerophosphocholine -> Glycerol-3-phosphate + Choline  (cytosol)

4. sn-Glycero-3-phosphoethanolamine glycerophosphohydrolase, EC 3.1.4.2, 3.1.4.46
   H2O + Glycerophosphoethanolamine -> Glycerol-3-phosphate + Aminoethanol  (cytosol)

5. CTP:choline-phosphate cytidylyltransferase, EC 2.7.7.15
   CTP + Phosphocholine <-> PPi + CDPcholine  (cytosol)

6. CTP:phosphatidate cytidyltransferase, EC 2.7.7.41
   CTP + 1,2-diacyl-sn-glycerol 3-phosphate <-> PPi + CDP-diacylglycerol  (cytosol)

7. rxn06081, EC 2.7.8.-
   CDP-diacylglycerol + Phosphatidylglycerol -> CMP + Cardiolipin  (cytosol)

8. cardiolipin synthase, EC 2.7.8.-
   2 Phosphatidylglycerol <-> Glycerol + Cardiolipin  (cytosol)

9. Phsophatidyl-L-serine carboxy-lyase, EC 4.1.1.65
   H+ + ps_BS -> CO2 + Phosphatidylethanolamine  (cytosol)

10. rxn06233, EC 1.1.1.101
   NADPH + H+ + Acylglycerone phosphate -> NADP + 1-Acyl-sn-glycerol 3-phosphate  (cytosol)

11. S-Adenosyl-L-methionine:ethanolamine-phosphate N-methyltransferase, EC 2.1.1.103
   S-Adenosyl-L-methionine + Phosphoethanolamine -> S-Adenosyl-homocysteine + H+ + N-Methylethanolamine phosphate  (cytosol)

12. S-Adenosyl-L-methionine:phosphodimethylethanolamine, EC 2.1.1.103
   S-Adenosyl-homocysteine + H+ + Phosphocholine -> S-Adenosyl-L-methionine + Phosphodimethylethanolamine  (cytosol)

13. S-Adenosyl-L-methionine:methylethanolamine phosphate, EC 2.1.1.103
   S-Adenosyl-L-methionine + N-Methylethanolamine phosphate -> S-Adenosyl-homocysteine + H+ + Phosphodimethylethanolamine  (cytosol)